2792979.8 (emmamglass/bacterialvaginosis_interactions): Folate biosynthesis
Organism: Gardnerella swidsinskii
12 reactions and 7 genes.
The model file names no subsystems; reactions are grouped by the subsystem or pathway that their identifiers have in BiGG, VMH, KEGG or MetaCyc, so a group may be only a fragment of its pathway.
Identifiers like gvg:HMPREF0421_20443 are KEGG genes, often of other species, which seem to stand in for this genome's matching genes.

- Dihydroneopterin ⇌ Glycolaldehyde + 6-hydroxymethyl dihydropterin in the cytosol. Dihydroneopterin Aldolase (EC 4.1.2.25), encoded by gvg:HMPREF0421_20443.
- 6-hydroxymethyl dihydropterin + ATP ⇌ 2-Amino-4-hydroxy-6-hydroxymethyl-7-8-dihydropteridinediphosphate + AMP + 2 H+ in the cytosol. 2-amino-4-hydroxy-6-hydroxymethyldihydropteridine diphosphokinase (EC 2.7.6.3), encoded by gvg:HMPREF0421_20443 or gva:HMPREF0424_0664.
- ABEE + 2-Amino-4-hydroxy-6-hydroxymethyl-7-8-dihydropteridinediphosphate → PPi + Dihydropteroate in the cytosol. (2-amino-4-hydroxy-7,8-dihydropteridin-6-yl)methyl-diphosphate:4-aminobenzoate 2-amino-4-hydroxydihydropteridine-6-methenyltransferase (EC 2.5.1.15), encoded by gva:HMPREF0424_0665.
- Dihydropteroate + ATP + L-Glutamate → ADP + Phosphate + H+ + Dihydrofolate in the cytosol. 7,8-dihydrofolate synthetase (EC 6.3.2.12, 6.3.2.17), encoded by gva:HMPREF0424_0464.
- ABEE + 6-hydroxymethyl dihydropterin ⇌ H2O + Dihydropteroate in the cytosol. 2-Amino-4-hydroxy-6-hydroxymethyl-7,8-dihydropteridine:4- (EC 2.5.1.15), encoded by gva:HMPREF0424_0665.
- H2O + GTP → Formamidopyrimidine nucleoside triphosphate + H+ in the cytosol. Gtp 8,9-Hydrolase (EC 3.5.4.16), encoded by fmo:C4N19_01830.
- H2O + Formamidopyrimidine nucleoside triphosphate ⇌ 2,5-Diaminopyrimidine nucleoside triphosphate + Formate + H+ in the cytosol. Formamidopyrimidine Nucleoside Triphosphate Amidohydrolase (EC 3.5.4.16), encoded by fmo:C4N19_01830.
- 2,5-Diaminopyrimidine nucleoside triphosphate ⇌ 2,5-Diamino-6-(5'-triphosphoryl-3',4'-trihydroxy-2'-oxopentyl)- amino-4-oxopyrimidine in the cytosol. 2,5-Diaminopyrimidine Nucleoside Triphosphate Mutase (EC 3.5.4.16), encoded by fmo:C4N19_01830.
- 2,5-Diamino-6-(5'-triphosphoryl-3',4'-trihydroxy-2'-oxopentyl)- amino-4-oxopyrimidine → 7,8-Dihydroneopterin 3'-triphosphate + H2O in the cytosol. 2-Amino-4-Hydroxy-6-(Erythro-1,2,3-Trihydroxypropyl) Dihydropteridine Triphosphate Hydrolase (EC 3.5.4.16), encoded by fmo:C4N19_01830.
- H2O + GTP → 8-amino-2,12,12-trihydroxy-4,4a,5a,6,9,10,11,11a,12,12a-decahydro-[1,3,2]dioxaphosphinino[4',5':5,6]pyrano[3,2-g]pteridine 2-oxide + PPi + H+ in the cytosol. Molybdenum Cofactor Biosynthesis Protein 1 (EC 4.1.99.18), encoded by mtuh:I917_06110.
- L-Glutamine + Chorismate ⇌ ADC + L-Glutamate in the cytosol. Aminodeoxychorismate Synthase (EC 2.6.1.85), encoded by roa:Pd630_LPD03332.
- ADC → Pyruvate + H+ + ABEE in the cytosol. 4-amino-4-deoxychorismate pyruvate-lyase (EC 4.1.3.38), no gene assigned.